EMBL GEMs Algoriphagus halophilus DSM 15292: Methionine Metabolism
Organism: Algoriphagus halophilus DSM 15292
18 reactions and 13 genes.
The model file names no subsystems; reactions are grouped by the subsystem or pathway that their identifiers have in BiGG, VMH, KEGG or MetaCyc, so a group may be only a fragment of its pathway.

- S-Adenosyl-L-homocysteine + H2O ⇌ Adenosine + L-Homocysteine in the cytosol. Adenosylhomocysteinase (EC 3.3.1.1), encoded by WP_074223145.1.
- L-Homocysteine + L-Serine → L-Cystathionine + H2O in the cytosol. Cystathionine beta synthase (EC 4.2.1.22), encoded by WP_074226453.1.
- L-Cystathionine + H2O → 2-Oxobutanoate + L-Cysteine + Ammonium in the cytosol. Cystathionine g lyase (EC 4.4.1.1), encoded by WP_074223108.1.
- L-Cysteine + O Acetyl L homoserine → Acetate + L-Cystathionine + H+ in the cytosol. Metb1 (EC 2.5.1.48), encoded by WP_074223108.1.
- L-Cysteine + O-Succinyl-L-homoserine → L-Cystathionine + H+ + Succinate in the cytosol. O-succinylhomoserine lyase (L-cysteine) (EC 2.5.1.48), encoded by WP_074223108.1 or (WP_074223108.1 and WP_074226505.1).
- 5-Methyltetrahydrofolate + L-Homocysteine → H+ + L-Methionine + 5,6,7,8-Tetrahydrofolate in the cytosol. Methionine synthase (EC 2.1.1.13), encoded by WP_074223704.1 or WP_074225994.1.
- ATP + H2O + L-Methionine → S-Adenosyl-L-methionine + Phosphate + Diphosphate in the cytosol. Methionine adenosyltransferase (EC 2.5.1.6), encoded by WP_074225487.1.
- H2O + L-Methionine → 2-Oxobutanoate + Ammonium + Methanethiol in the cytosol. Methionine g lyase (EC 4.4.1.11), encoded by WP_074226505.1.
- Hydrogen peroxide + L-Methionine → H2O + L-Methionine Sulfoxide in the cytosol. Methionine oxidation (spontaneous), spontaneous (no gene).
- L-Methionine Sulfoxide + Reduced thioredoxin → H2O + L-Methionine + Oxidized thioredoxin in the cytosol. L-methionine-S-oxide reductase (EC 1.8.4.14), encoded by WP_074224202.1 or (WP_074224202.1 and WP_074225218.1) or (WP_074224202.1 and WP_074225261.1).
- Hydrogen peroxide + L-Methionine → H2O + L-methionine-R-sulfoxide in the cytosol. Methionine oxidation 2 (spontaneous), spontaneous (no gene).
- L-methionine-R-sulfoxide + Reduced thioredoxin → H2O + L-Methionine + Oxidized thioredoxin in the cytosol. L-methionine-R-sulfoxide reductase (EC 1.8.4.14), encoded by WP_074225194.1 or (WP_074225194.1 and WP_074225218.1) or (WP_074225194.1 and WP_074225261.1).
- 5-Methyltetrahydrofolate + L-Homocysteine → L-Methionine + 5,6,7,8-Tetrahydrofolate in the cytosol. METS (EC 2.1.1.13), encoded by WP_074223704.1 or WP_074225994.1.
- Acetyl-CoA + L-Homoserine ⇌ CoA + O Acetyl L homoserine in the cytosol. Homoserine O trans acetylase (EC 2.3.1.31), encoded by WP_074224152.1.
- Hydrogen sulfide + O Acetyl L homoserine → Acetate + H+ + L-Homocysteine in the cytosol. O acetylhomoserine  thiol  lyase (EC 2.5.1.49), encoded by WP_074223108.1 or WP_074224150.1.
- L-Homoserine + Succinyl-CoA → CoA + O-Succinyl-L-homoserine in the cytosol. Homoserine O-succinyltransferase (EC 2.3.1.46), no gene assigned.
- Hydrogen sulfide + O-Succinyl-L-homoserine → H+ + L-Homocysteine + Succinate in the cytosol. O-succinylhomoserine lyase (H2S) (EC 2.5.1.48), encoded by WP_074223108.1.
- H2O + O-Succinyl-L-homoserine → 2-Oxobutanoate + H+ + Ammonium + Succinate in the cytosol. O succinylhomoserine lyase  elimination   reversible (EC 4.2.99.9), encoded by WP_074223108.1 or (WP_074223108.1 and WP_074226505.1).